Organism: Shewanella atlantica. Proteins placed by automatic annotation (unreviewed entries).

Sub-pathway: isocitrate from oxaloacetate
Step 1 of 2: citrate synthase (unknown stereospecificity) (EC 2.3.3.16); citrate (Si)-synthase (EC 2.3.3.1). Genes: EKG39_12405 (A0A431WA23)
  oxaloacetate + acetyl-CoA + H2O = citrate + CoA + H(+) [RHEA:16845]
Step 1 of 2: citrate synthase (unknown stereospecificity) (EC 2.3.3.16); citrate (Si)-synthase (EC 2.3.3.1); 2-methylcitrate synthase (EC 2.3.3.5). Genes: EKG39_07910 (A0A431WDJ9)
  oxaloacetate + acetyl-CoA + H2O = citrate + CoA + H(+) [RHEA:16845]
  propanoyl-CoA + oxaloacetate + H2O = (2S,3S)-2-methylcitrate + CoA + H(+) [RHEA:23780]
Step 2 of 2: aconitate hydratase (EC 4.2.1.3); 2-methylisocitrate dehydratase (EC 4.2.1.99). Genes: acnB (EKG39_14890, A0A3S0KPA8)
  citrate = D-threo-isocitrate [RHEA:10336]
  (2S,3R)-3-hydroxybutane-1,2,3-tricarboxylate = 2-methyl-cis-aconitate + H2O [RHEA:17941]

Sub-pathway: succinate from succinyl-CoA (ligase route)
Step 1 of 1: succinate--CoA ligase (ADP-forming) (EC 6.2.1.5); succinate--CoA ligase (GDP-forming) (EC 6.2.1.4). Genes: sucD (EKG39_12365, A0A3S0LCJ1), sucC (EKG39_12370, A0A431WA65)
  succinate + ATP + CoA = succinyl-CoA + ADP + phosphate [RHEA:17661]
  GTP + succinate + CoA = succinyl-CoA + GDP + phosphate [RHEA:22120]

Sub-pathway: fumarate from succinate (eukaryal route)
Step 1 of 1: succinate dehydrogenase (EC 1.3.5.1). Genes: EKG39_12390 (A0A431W9R3)
  a quinone + succinate = fumarate + a quinol [RHEA:40523]

Not placed at a step:
Other members. Genes: sdhD (EKG39_12395, A0A3S0KQK1)

Pathway: tricarboxylic acid cycle (carbohydrate metabolism) in Shewanella atlantica.
